MapMan bin: Solute transport > carrier-mediated transport > MFS superfamily > phosphate transporter (PHT4)
Species: Ananas comosus
Database: MapMan bin assignment (PLAZA 5.0)
Identifier: 24.2.2.7
Parent bin: Solute transport > carrier-mediated transport > MFS superfamily

Genes assigned to this bin (5):
- Aco018154
- Aco010249
- Aco015378
- Aco015392
- LOC109723244 (probable anion transporter 6)
